Pathway: Carbon fixation in photosynthetic organisms - Guptibacillus hwajinpoensis
KEGG pathway phj00710
Organism: Guptibacillus hwajinpoensis (Prokaryotes > Bacteria > Bacilli > Guptibacillus)
Projected from a reference pathway through KEGG orthologs, so not all of it need apply to this organism.
Class: Metabolism > Energy metabolism

[CAM (Crassulacean acid metabolism), dark (module M00168, complete in this genome)]
(1) Phosphoenolpyruvate + CO2 => Oxaloacetate. Orthophosphate + Oxaloacetate <=> H2O + Phosphoenolpyruvate + CO2 (R00345, EC 4.1.1.31). Catalysed by phosphoenolpyruvate carboxylase: ppc (LC071_01130).
(2) Oxaloacetate => (S)-Malate. (S)-Malate + NAD+ <=> Oxaloacetate + NADH + H+ (R00342, EC 1.1.1.37). Catalysed by malate dehydrogenase: mdh (LC071_05540).

[Reductive pentose phosphate cycle (Calvin cycle) (module M00165, partly present)]
(1) CO2 + D-Ribulose 1,5-bisphosphate => 3-Phospho-D-glycerate. Reaction R00024. No gene is listed for this step.
(2) 3-Phospho-D-glycerate => 3-Phospho-D-glyceroyl phosphate. ATP + 3-Phospho-D-glycerate <=> ADP + 3-Phospho-D-glyceroyl phosphate (R01512, EC 2.7.2.3). Catalysed by phosphoglycerate kinase: LC071_08050.
(3) 3-Phospho-D-glyceroyl phosphate => D-Glyceraldehyde 3-phosphate. D-Glyceraldehyde 3-phosphate + Orthophosphate + NAD+ <=> 3-Phospho-D-glyceroyl phosphate + NADH + H+ (R01061, EC 1.2.1.12, 1.2.1.59). Catalysed by glyceraldehyde 3-phosphate dehydrogenase (phosphorylating): gap (LC071_08055); glyceraldehyde-3-phosphate dehydrogenase (NAD(P)+) (phosphorylating): LC071_05500. Alternatively: D-Glyceraldehyde 3-phosphate + Orthophosphate + NADP+ <=> 3-Phospho-D-glyceroyl phosphate + NADPH + H+ (R01063, EC 1.2.1.59). Catalysed by glyceraldehyde-3-phosphate dehydrogenase (NAD(P)+) (phosphorylating): LC071_05500.
(4) D-Glyceraldehyde 3-phosphate <=> Glycerone phosphate (R01015, EC 5.3.1.1). Catalysed by triosephosphate isomerase (TIM): tpiA (LC071_08045).
(5) D-Glyceraldehyde 3-phosphate + Glycerone phosphate => D-Fructose 1,6-bisphosphate. D-Fructose 1,6-bisphosphate <=> Glycerone phosphate + D-Glyceraldehyde 3-phosphate (R01068, EC 4.1.2.13). Catalysed by fructose-bisphosphate aldolase, class I: LC071_01985; fructose-bisphosphate aldolase, class II: LC071_08700, fba (LC071_10535).
(6) D-Fructose 1,6-bisphosphate => D-Fructose 6-phosphate. D-Fructose 1,6-bisphosphate + H2O <=> D-Fructose 6-phosphate + Orthophosphate (R00762, EC 3.1.3.11). Catalysed by fructose-1,6-bisphosphatase II: glpX (LC071_10520); fructose-1,6-bisphosphatase III: fbp (LC071_02220).
(7) D-Fructose 6-phosphate + D-Glyceraldehyde 3-phosphate <=> D-Erythrose 4-phosphate + D-Xylulose 5-phosphate (R01067, EC 2.2.1.1). Catalysed by transketolase: tkt (LC071_15125).
(8) D-Erythrose 4-phosphate + Glycerone phosphate => Sedoheptulose 1,7-bisphosphate. Sedoheptulose 1,7-bisphosphate <=> Glycerone phosphate + D-Erythrose 4-phosphate (R01829, EC 4.1.2.13). Catalysed by fructose-bisphosphate aldolase, class I: LC071_01985; fructose-bisphosphate aldolase, class II: LC071_08700, fba.
(9) From the product of step 7: D-Erythrose 4-phosphate + D-Fructose 6-phosphate => Sedoheptulose 7-phosphate + D-Glyceraldehyde 3-phosphate. Sedoheptulose 7-phosphate + D-Glyceraldehyde 3-phosphate <=> D-Erythrose 4-phosphate + D-Fructose 6-phosphate (R08575, EC 2.2.1.2). Catalysed by transaldolase: fsa (LC071_10530).
(10) From the product of step 8: Sedoheptulose 1,7-bisphosphate => Sedoheptulose 7-phosphate. Reaction R01845. No gene is listed for this step.
(11) Sedoheptulose 7-phosphate + D-Glyceraldehyde 3-phosphate <=> D-Ribose 5-phosphate + D-Xylulose 5-phosphate (R01641, EC 2.2.1.1). Catalysed by transketolase: tkt.
(12) D-Ribose 5-phosphate <=> D-Ribulose 5-phosphate (R01056, EC 5.3.1.6). Catalysed by ribose 5-phosphate isomerase A: rpiA (LC071_06575), rpiA (LC071_19990).
(13) From the product of step 11: D-Xylulose 5-phosphate => D-Ribulose 5-phosphate. D-Ribulose 5-phosphate <=> D-Xylulose 5-phosphate (R01529, EC 5.1.3.1). Catalysed by ribulose-phosphate 3-epimerase: rpe (LC071_21780).
(14) D-Ribulose 5-phosphate => D-Ribulose 1,5-bisphosphate. Reaction R01523. No gene is listed for this step.

[Further reactions]
  Oxaloacetate => Phosphoenolpyruvate. ATP + Oxaloacetate <=> ADP + Phosphoenolpyruvate + CO2 (R00341, EC 4.1.1.49). Catalysed by phosphoenolpyruvate carboxykinase (ATP): pckA (LC071_06145).

[Modules complete in this genome]
  CAM (Crassulacean acid metabolism), dark (M00168)
